EMBL GEMs Mycobacterium litorale F4: Murein Recycling
Organism: Mycobacterium litorale F4
4 reactions and 2 genes.
The model file names no subsystems; reactions are grouped by the subsystem or pathway that their identifiers have in BiGG, VMH, KEGG or MetaCyc, so a group may be only a fragment of its pathway.

1. D-alanine-D-alanine dipeptidase (ALAALAD), EC 3.4.13.22
   D-Alanyl-D-alanine + H2O => 2 D-Alanine  (cytosol)
   Genes: WP_078020221.1 or WP_078020547.1

2. Murein D,D-endopeptidase (murein5px4p) (periplasm) (MDDEP3pp)
   H2O + Two disacharide linked murein units, pentapeptide crosslinked tetrapeptide (A2pm->D-ala) (middle of chain) => Two linked disacharide pentapeptide and tetrapeptide murein units (uncrosslinked, middle of chain)  (periplasm)

3. Murein lytic transglycosylase (murein3p3p) (periplasm) (MLTGY3pp)
   Two linked disacharide tripeptide murein units (uncrosslinked, middle of chain) => 2 N-Acetyl-D-glucosamine(anhydrous)N-Acetylmuramyl-tripeptide  (periplasm)

4. N-Acetyl-D-glucosamine(anhydrous)N-Acetylmuramyl-tripeptide amidase (periplasm) (AGM3PApp)
   N-Acetyl-D-glucosamine(anhydrous)N-Acetylmuramyl-tripeptide + H2O => L-alanine-D-glutamate-meso-2,6-diaminoheptanedioate + N-Acetyl-D-glucosamine(anhydrous)N-Acetylmuramic acid  (periplasm)